One subsystem of EMBL GEMs Granulicella mallensis MP5ACTX8, a genome-scale metabolic model of Granulicella mallensis MP5ACTX8: 5 reactions and 1 gene.
The model file names no subsystems; reactions are grouped by the subsystem or pathway that their identifiers have in BiGG, VMH, KEGG or MetaCyc, so a group may be only a fragment of its pathway.

1. 3-hydroxyacyl-CoA dehydratase (3-hydroxyisobutyryl-CoA) (mitochondria), EC 4.2.1.17
   H2O + 2-Methylprop-2-enoyl-CoA → (S)-3-Hydroxyisobutyryl-CoA  (cytosol)

2. 2 Methylprop 2 enoyl CoA  2 Methylbut 2 enoyl CoA, EC 4.2.1.17
   H2O + Trans-2-Methylbut-2-enoyl-CoA ⇌ (S)-3-Hydroxy-2-methylbutyryl-CoA  (cytosol)

3. 3 hydroxyacyl CoA dehydrogenase  2 Methylacetoacetyl CoA, EC 1.1.1.35
   NAD+ + (S)-3-Hydroxy-2-methylbutyryl-CoA ⇌ H+ + NADH + 2-Methyl-3-acetoacetyl-CoA  (cytosol)

4. 2-Methylacetyl-CoA thiolase, EC 2.3.1.9
   CoA + 2-Methyl-3-acetoacetyl-CoA → Acetyl-CoA + Propanoyl-CoA  (cytosol)
   Genes: WP_014264412.1

5. 2-oxoisovalerate dehydrogenase (acylating; 3-methyl-2-oxopentanoate), EC 1.2.1.25
   (S)-3-Methyl-2-oxopentanoate + CoA + NAD+ → CO2 + NADH + 2-Methylbutanoyl-CoA  (cytosol)

Subsystem: Valine, leucine and isoleucine degradation